Pentose phosphate pathway in Campylobacter blaseri

Class: Carbohydrate degradation. Proteins placed by automatic annotation (unreviewed entries).

Sub-pathway: D-glyceraldehyde 3-phosphate and beta-D-fructose 6-phosphate from D-ribose 5-phosphate and D-xylulose 5-phosphate (non-oxidative stage)
Step 2 of 3: transaldolase (EC 2.2.1.2). Genes: tal (CQ405_04005, A0A2P8R148)
  D-sedoheptulose 7-phosphate + D-glyceraldehyde 3-phosphate = D-erythrose 4-phosphate + beta-D-fructose 6-phosphate [RHEA:17053]
